Methylglyoxal Metabolism in Chryseobacterium molle DSM 18016
Subsystem of EMBL GEMs Chryseobacterium molle DSM 18016, a genome-scale metabolic model of Chryseobacterium molle DSM 18016. It holds 4 reactions and 4 genes.
The model file names no subsystems; reactions are grouped by the subsystem or pathway that their identifiers have in BiGG, VMH, KEGG or MetaCyc, so a group may be only a fragment of its pathway.

1. Methylglyoxal synthase, EC 4.2.3.3
   Dihydroxyacetone phosphate => Methylglyoxal + Phosphate  (cytosol)
   Genes: WP_072996536.1 (can also be spontaneous)

2. L-Lactaldehyde:NADP+ 1-oxidoreductase, EC 1.2.1.49
   H+ + Methylglyoxal + NADPH => L-Lactaldehyde + NADP+  (cytosol)
   Genes: WP_072999456.1

3. Lactoylglutathione lyase, EC 4.4.1.5
   Reduced glutathione + Methylglyoxal => (R)-S-Lactoylglutathione  (cytosol)
   Genes: WP_072999244.1

4. Hydroxyacylglutathione hydrolase, EC 3.1.2.6
   H2O + (R)-S-Lactoylglutathione => Reduced glutathione + H+ + D-Lactate  (cytosol)
   Genes: WP_072997121.1